Organism: Coniella lustricola. Proteins placed by automatic annotation (unreviewed entries).

Sub-pathway: XMP from IMP
Step 1 of 1: IMP dehydrogenase (EC 1.1.1.205). Genes: BD289DRAFT_480524 (A0A2T3AFG3)
  IMP + NAD(+) + H2O = XMP + NADH + H(+) [RHEA:11708]

Pathway: XMP biosynthesis via de novo pathway (purine metabolism) in Coniella lustricola.
